Clusters of the STRING functional association network
Organism: Klebsiella pneumoniae subsp. pneumoniae HS11286
Each line gives the genes, then the name.

aroK, aroA, aroC, AEW62688.1, AEW62690.1 -> Chorismate mutase activity, and Shikimate kinase activity
trpA, trpB, trpF, trpD, AEW60861.1, AEW63595.1 -> Tryptophan biosynthesis
hisG, hisB, hisH, hisA, hisF, hisI -> Histidine biosynthesis
rpsF, rpsB, rpsP, rpsO, rpsI, AEW63544.1, rpsE, rpsN, rplD, rpsJ, rpsG, rpsL -> Small ribosomal subunit, and Ribosomal protein
AEW58812.1, AEW58813.1, ilvE, ilvD, ilvA, ilvC, leuD, leuC, leuB, leuA, AEW59496.1, AEW59497.1, AEW60479.1, AEW60586.1, AEW60587.1, AEW60854.1, AEW60855.1, AEW61737.1, AEW61738.1, AEW61739.1, AEW62000.1, AEW62081.1, AEW62082.1, AEW62083.1, AEW62084.1, AEW62086.1, AEW62087.1, leuA-2, AEW62858.1, AEW63942.1, AEW63943.1 -> Valine, leucine and isoleucine biosynthesis, and Entner-Doudoroff pathway
AEW58812.1, AEW58813.1, ilvE, ilvD, ilvA, ilvC, leuD, leuC, leuB, leuA, AEW59496.1, AEW59497.1, AEW60479.1, AEW60586.1, AEW60587.1, AEW61737.1, AEW61738.1, AEW61739.1, AEW62000.1, leuA-2, AEW62858.1, AEW63942.1, AEW63943.1 -> Valine, leucine and isoleucine biosynthesis, and D-malate dehydrogenase (decarboxylating) activity
AEW58812.1, AEW58813.1, ilvE, ilvD, ilvA, ilvC, leuD, leuC, leuB, leuA, AEW59496.1, AEW59497.1, AEW60479.1, AEW62000.1, leuA-2, AEW62858.1, AEW63942.1, AEW63943.1 -> Valine, leucine and isoleucine biosynthesis
ilvC, leuD, leuC, leuB, leuA, AEW59496.1, AEW59497.1, AEW60479.1, AEW62000.1, AEW62858.1, AEW63942.1, AEW63943.1 -> Valine, leucine and isoleucine biosynthesis
ilvC, leuD, leuC, leuB, leuA, AEW59496.1, AEW59497.1 -> Leucine biosynthesis, and Valine metabolic process
rpsF, rpsB, rpsI, rpsE, rpsJ, rpsG, rpsL -> Small ribosomal subunit, and Ribosomal protein S5 domain 2-type fold, subgroup
AEW58812.1, AEW58813.1, ilvE, ilvD, ilvA, leuA-2 -> Branched-chain amino acid biosynthesis
AEW62081.1, AEW62082.1, AEW62083.1, AEW62084.1, AEW62087.1 -> Entner-Doudoroff pathway, and KDPG/KHG aldolase
asnA, srkA, AEW58784.1, AEW58785.1, AEW58790.1, metE, metAS, AEW58931.1, AEW58944.1, AEW58976.1, AEW59072.1, pepA, AEW59394.1, AEW59410.1, thrB, AEW59412.1, dapB, mtnN, AEW59673.1, AEW59849.1, cysS, AEW60096.1, AEW60226.1, serC, AEW60534.1, AEW60546.1, AEW60570.1, pepT, AEW60742.1, AEW60793.1, AEW61037.1, AEW61038.1, AEW61113.1, AEW61235.1, AEW61255.1, AEW61421.1, katG, AEW61842.1, AEW61843.1, AEW62128.1, AEW62220.1, pdxB, AEW62526.1, AEW62535.1, dapA, AEW62583.1, AEW62584.1, AEW62621.1, AEW62791.1, gshA, lysA, AEW63017.1, metK, gshB, AEW63234.1, AEW63235.1, AEW63253.1, asd, AEW63658.1, AEW63809.1 -> Cysteine and methionine metabolism, and Aspartate family amino acid biosynthetic process
AEW58784.1, AEW58785.1, AEW58790.1, metE, metAS, AEW58931.1, AEW58976.1, pepA, AEW59394.1, AEW59410.1, thrB, AEW59412.1, mtnN, AEW59673.1, AEW59849.1, cysS, AEW60096.1, serC, AEW60534.1, AEW60546.1, AEW60570.1, pepT, AEW61037.1, AEW61038.1, AEW61113.1, AEW61235.1, katG, AEW61842.1, AEW61843.1, AEW62220.1, pdxB, AEW62526.1, AEW62535.1, AEW62621.1, AEW62791.1, gshA, metK, gshB, AEW63234.1, AEW63235.1, AEW63253.1, AEW63658.1, AEW63809.1 -> Cysteine and methionine metabolism, and Aminopeptidase
AEW58784.1, AEW58785.1, AEW58790.1, metE, metAS, AEW58931.1, AEW58976.1, AEW59394.1, AEW59410.1, thrB, AEW59412.1, mtnN, AEW59849.1, cysS, serC, AEW60534.1, AEW60546.1, AEW60570.1, AEW61037.1, AEW61038.1, AEW61235.1, katG, AEW61842.1, AEW61843.1, AEW62220.1, pdxB, AEW62526.1, AEW62535.1, AEW62621.1, AEW62791.1, metK, AEW63234.1, AEW63235.1, AEW63253.1, AEW63809.1 -> Cysteine and methionine metabolism, and Threonine biosynthetic process
AEW58784.1, AEW58785.1, AEW58790.1, metE, metAS, AEW58931.1, AEW59394.1, AEW59410.1, thrB, AEW59412.1, mtnN, AEW59849.1, cysS, serC, AEW60570.1, AEW61235.1, AEW62220.1, pdxB, AEW62526.1, AEW62535.1, AEW62791.1, metK, AEW63234.1, AEW63235.1, AEW63253.1, AEW63809.1 -> Sulfur amino acid metabolic process, and Threonine biosynthetic process
AEW58784.1, AEW58785.1, AEW58790.1, metE, metAS, AEW58931.1, AEW59410.1, thrB, AEW59412.1, AEW59849.1, cysS, AEW61235.1, AEW62220.1, AEW62526.1, AEW62535.1, metK, AEW63234.1, AEW63235.1, AEW63253.1, AEW63809.1 -> Sulfur amino acid metabolic process, and Threonine biosynthetic process
AEW58784.1, AEW58785.1, AEW58790.1, metAS, AEW58931.1, AEW59410.1, thrB, AEW59412.1, AEW59849.1, AEW61235.1, AEW62220.1, AEW63234.1, AEW63235.1, AEW63253.1 -> Mixed, incl. Homoserine metabolic process, and Threonine biosynthetic process
AEW58784.1, AEW58790.1, metAS, AEW58931.1, AEW63234.1, AEW63235.1, AEW63253.1 -> Homoserine metabolic process, and Pterin-binding domain
AEW58976.1, AEW60534.1, AEW60546.1, katG, AEW62621.1 -> Aspartate/other aminotransferase, and Hydrogen peroxide
pepA, AEW59673.1, AEW60096.1, gshA, gshB, AEW63658.1 -> Glutathione biosynthetic process, and Macro domain-like
asnA, srkA, AEW58944.1, AEW59072.1, dapB, AEW60226.1, AEW60742.1, AEW60793.1, AEW61255.1, AEW61421.1, AEW62128.1, dapA, AEW62583.1, AEW62584.1, lysA, AEW63017.1, asd -> Mixed, incl. Monobactam biosynthesis, and Asparagine metabolic process
dapB, AEW61255.1, AEW62128.1, dapA, asd -> DapA-like, and Diaminopimelate biosynthesis
asnA, AEW58944.1, AEW59072.1, AEW60226.1, AEW60742.1, AEW60793.1, lysA, AEW63017.1 -> Mixed, incl. Asparagine metabolic process, and Asp/Glu racemase
AEW58733.1, vapC, argE, argC, argB, argH, AEW59210.1, proA, proB, proC, AEW60540.1, AEW60615.1, AEW60616.1, AEW60617.1, argD, astA, astD, astB, astE, AEW61092.1, argD-2, AEW61094.1, astD-2, astB-2, astE-2, AEW61098.1, AEW61379.1, AEW62573.1, dapE, argA, patA, argG, argR, argD-3 -> Arginine metabolic process, and Proline metabolic process
AEW58733.1, vapC, argE, argC, argB, argH, AEW59210.1, proA, proB, proC, AEW60540.1, AEW60615.1, AEW60616.1, AEW60617.1, AEW61379.1, AEW62573.1, dapE, argA, patA, argG, argR, argD-3 -> Glutamine family amino acid biosynthetic process, and Aspartate/ornithine carbamoyltransferase
argE, argC, argB, argH, AEW59210.1, argA, patA, argG, argR, argD-3 -> Arginine biosynthesis
argC, argB, argH, argA, argG -> Arginine biosynthesis
proA, proB, proC, AEW60615.1, AEW60616.1, AEW60617.1 -> Proline metabolic process
infA, rpsM, rpsH, rpsQ, rpsC, rpsS -> rRNA-binding
argD, astA, astD, astB, astE, argD-2, AEW61094.1, astD-2, astB-2, astE-2 -> Arginine catabolic process to glutamate
argD-2, AEW61094.1, astD-2, astB-2, astE-2 -> Arginine metabolism
argD, astA, astD, astB, astE -> Arginine catabolic process to glutamate
murB, birA, panD, panC, panB, AEW59567.1, pcnB, nrdR, AEW59804.1, ribH, nusB, thiL, AEW60104.1, AEW60105.1, bioA, bioB, bioF, bioC, bioD, mgsA, ribA, AEW61063.1, AEW61184.1, AEW61679.1, AEW62050.1, folE, dedD, AEW62472.1, AEW62474.1, truA, AEW62476.1, AEW62478.1, ribB, cca, AEW63289.1, AEW63424.1, bioH, tdh, kbl -> Mixed, incl. Biotin metabolic process, and Cellular modified amino acid biosynthetic process
murB, birA, panD, panC, panB, AEW59567.1, pcnB, nrdR, AEW59804.1, ribH, nusB, thiL, AEW60104.1, AEW60105.1, bioA, bioB, bioF, bioC, bioD, mgsA, ribA, AEW61063.1, AEW61184.1, AEW61679.1, AEW62050.1, folE, ribB, cca, AEW63289.1, AEW63424.1, bioH, tdh, kbl -> Mixed, incl. Biotin metabolic process, and Cellular modified amino acid biosynthetic process
murB, birA, panD, panC, panB, AEW59567.1, pcnB, nrdR, AEW59804.1, ribH, nusB, thiL, mgsA, ribA, AEW61063.1, AEW61679.1, folE, ribB, cca, AEW63289.1, AEW63424.1 -> Mixed, incl. Cellular modified amino acid biosynthetic process, and Riboflavin biosynthesis
AEW59567.1, nrdR, AEW59804.1, ribH, nusB, thiL, ribA, AEW61679.1, folE, ribB, AEW63289.1, AEW63424.1 -> Riboflavin biosynthesis, and Tetrahydrofolate biosynthetic process
AEW59804.1, ribH, ribA, AEW61679.1, ribB -> Riboflavin biosynthesis
murB, birA, pcnB, mgsA, cca -> Poly A polymerase, head domain, and FAD-binding, type PCMH, subdomain 1
AEW60104.1, AEW60105.1, bioA, bioB, bioF, bioC, bioD, AEW61184.1, bioH, tdh, kbl -> Biotin metabolic process, and L-threonine catabolic process to glycine
